XMP biosynthesis via de novo pathway in Dimargaris cristalligena

Class: Purine metabolism. Proteins placed by automatic annotation (unreviewed entries).

Sub-pathway: XMP from IMP
Step 1 of 1: IMP dehydrogenase (EC 1.1.1.205). Genes: BJ085DRAFT_40729 (A0A4P9ZP73)
  IMP + NAD(+) + H2O = XMP + NADH + H(+) [RHEA:11708]
